Histidine metabolism in Ornithinibacillus californiensis DSM 16628
Subsystem of EMBL GEMs Ornithinibacillus californiensis DSM 16628, a genome-scale metabolic model of Ornithinibacillus californiensis DSM 16628. It holds 13 reactions and 14 genes.
The model file names no subsystems; reactions are grouped by the subsystem or pathway that their identifiers have in BiGG, VMH, KEGG or MetaCyc, so a group may be only a fragment of its pathway.

1. Allantoate amidinohydrolase  reversible, EC 3.5.3.4
   Allantoate + H2O <=> (-)-Ureidoglycolate + Urea  (cytosol)
   Genes: WP_047984227.1

2. 1-(5-phosphoribosyl)-5-[(5-phosphoribosylamino)methylideneamino)imidazole-4-carboxamide isomerase, EC 5.3.1.16
   1-(5-Phosphoribosyl)-5-[(5-phosphoribosylamino)methylideneamino]imidazole-4-carboxamide <=> 5-[(5-phospho-1-deoxyribulos-1-ylamino)methylideneamino]-1-(5-phosphoribosyl)imidazole-4-carboxamide  (cytosol)
   Genes: WP_047983146.1

3. Imidazole-glycerol-3-phosphate synthase, EC 4.1.3.-
   L-Glutamine + 5-[(5-phospho-1-deoxyribulos-1-ylamino)methylideneamino]-1-(5-phosphoribosyl)imidazole-4-carboxamide => 5-Amino-1-(5-Phospho-D-ribosyl)imidazole-4-carboxamide + D-erythro-1-(Imidazol-4-yl)glycerol 3-phosphate + L-Glutamate + H+  (cytosol)
   Genes: WP_047983145.1 and WP_047983147.1

4. Imidazoleglycerol-phosphate dehydratase, EC 4.2.1.19
   D-erythro-1-(Imidazol-4-yl)glycerol 3-phosphate => H2O + 3-(Imidazol-4-yl)-2-oxopropyl phosphate  (cytosol)

5. Histidinol-phosphate transaminase, EC 2.6.1.9
   L-Glutamate + 3-(Imidazol-4-yl)-2-oxopropyl phosphate => 2-Oxoglutarate + L-Histidinol phosphate  (cytosol)
   Genes: WP_047983143.1

6. Histidinol-phosphatase, EC 3.1.3.15
   H2O + L-Histidinol phosphate => L-Histidinol + Phosphate  (cytosol)
   Genes: WP_047983151.1 or WP_084710723.1

7. Histidinol dehydrogenase, EC 1.1.1.23
   H2O + L-Histidinol + 2 NAD+ => 3 H+ + L-Histidine + 2 NADH  (cytosol)
   Genes: WP_047983148.1

8. Histidase r, EC 4.3.1.3
   L-Histidine => Ammonium + Urocanate  (cytosol)
   Genes: WP_047983853.1

9. Urocanase, EC 4.2.1.49
   H2O + Urocanate => 4-Imidazolone-5-propanoate  (cytosol)
   Genes: WP_047983852.1

10. Imidazolonepropionase, EC 3.5.2.7
   H2O + 4-Imidazolone-5-propanoate => H+ + N-Formimidoyl-L-glutamate  (cytosol)
   Genes: WP_047983380.1

11. Phosphoribosylpyrophosphate synthetase, EC 2.7.6.1
   ATP + Alpha-D-Ribose 5-phosphate <=> AMP + H+ + 5-Phospho-alpha-D-ribose 1-diphosphate  (cytosol)
   Genes: WP_047986262.1

12. ATP phosphoribosyltransferase, EC 2.4.2.17
   ATP + 5-Phospho-alpha-D-ribose 1-diphosphate => Diphosphate + 1-(5-Phosphoribosyl)-ATP  (cytosol)
   Genes: WP_047983149.1

13. Phosphoribosyl-ATP pyrophosphatase, EC 3.6.1.31
   H2O + 1-(5-Phosphoribosyl)-ATP => H+ + Diphosphate + 1-(5-Phosphoribosyl)-AMP  (cytosol)
   Genes: WP_047983144.1

Genes: WP_047984227.1, WP_047983149.1, WP_047983853.1, WP_047983148.1, WP_047983151.1, WP_084710723.1, WP_047983143.1, WP_047983145.1, WP_047983147.1, WP_047983380.1, WP_047983144.1, WP_047983146.1, WP_047986262.1, WP_047983852.1